Adoxophyes orana granulovirus
=============================

Carbohydrate-active enzymes of this genome, by CAZy family (locus or protein name [GenBank protein]).
Taxonomy ID: 170617
Lineage: Viruses; Viruses incertae sedis; Naldaviricetes; Lefavirales; Baculoviridae; Betabaculovirus; Betabaculovirus adoranae
GlycosylTransferases (GT) in 2 proteins; Polysaccharide Lyases (PL) in 1 proteins; Carbohydrate-Binding Modules (CBM) in 1 proteins

GT1
  ORF99L (Egt) [AAL02080.1]
GT8
  P13 [AAP85675.1]
PL23
  AOGVgp028 (Odv-e66) [NP_872482.1]
CBM14
  AOGVgp008 (Orf_8) [AAP85645.1]